Lysine degradation - Colius striatus (speckled mousebird)
KEGG pathway csti00310
Organism: Colius striatus (speckled mousebird) (Eukaryotes > Animals > Birds > other Telluraves)
Derived from the reference map by orthology, which does not show that the pathway is active here.
Class: Metabolism > Amino acid metabolism

Lysine degradation, lysine => saccharopine => acetoacetyl-CoA (module M00032, partly present)
1) L-Lysine => N6-(L-1,3-Dicarboxypropyl)-L-lysine. Reaction R00716. No gene is listed for this step.
2) N6-(L-1,3-Dicarboxypropyl)-L-lysine <=> L-2-Aminoadipate 6-semialdehyde. Reaction R02313. No gene is listed for this step.
3) L-2-Aminoadipate 6-semialdehyde => L-2-Aminoadipate. L-2-Aminoadipate 6-semialdehyde + NAD+ + H2O <=> L-2-Aminoadipate + NADH + H+ (R03102, EC 1.2.1.31). Catalysed by aldehyde dehydrogenase family 7 member A1: ALDH7A1 (104562101). Alternatively: L-2-Aminoadipate 6-semialdehyde + NADP+ + H2O <=> L-2-Aminoadipate + NADPH + H+ (R03103, EC 1.2.1.31). Catalysed by aldehyde dehydrogenase family 7 member A1: ALDH7A1.
4) L-2-Aminoadipate <=> 2-Oxoadipate. L-2-Aminoadipate + 2-Oxoglutarate <=> 2-Oxoadipate + L-Glutamate (R01939, EC 2.6.1.39). Catalysed by kynurenine/2-aminoadipate aminotransferase: AADAT (104555407).
5) 2-Oxoadipate + Enzyme N6-(lipoyl)lysine => [Dihydrolipoyllysine-residue succinyltransferase] S-glutaryldihydrolipoyllysine. 2-Oxoadipate + Enzyme N6-(lipoyl)lysine <=> [Dihydrolipoyllysine-residue succinyltransferase] S-glutaryldihydrolipoyllysine + CO2 (R01940, EC 1.2.4.-). Catalysed by 2-oxoadipate dehydrogenase E1 component: DHTKD1 (104549268). Alternatively: 2-Oxoadipate + Thiamin diphosphate <=> 4-Carboxy-1-hydroxybutyryl-ThPP + CO2 (R13166, EC 1.2.4.-). Catalysed by 2-oxoadipate dehydrogenase E1 component: DHTKD1. Then: 4-Carboxy-1-hydroxybutyryl-ThPP + Enzyme N6-(lipoyl)lysine <=> [Dihydrolipoyllysine-residue succinyltransferase] S-glutaryldihydrolipoyllysine + Thiamin diphosphate (R13167, EC 1.2.4.-). Catalysed by 2-oxoadipate dehydrogenase E1 component: DHTKD1.
6) [Dihydrolipoyllysine-residue succinyltransferase] S-glutaryldihydrolipoyllysine => Glutaryl-CoA. Glutaryl-CoA + Enzyme N6-(dihydrolipoyl)lysine <=> CoA + [Dihydrolipoyllysine-residue succinyltransferase] S-glutaryldihydrolipoyllysine (R02571, EC 2.3.1.61). Catalysed by 2-oxoglutarate dehydrogenase E2 component (dihydrolipoamide succinyltransferase): DLST (104549655).
  Alternative to steps 5-6: 2-Oxoadipate => Glutaryl-CoA. 2-Oxoadipate + CoA + NAD+ <=> Glutaryl-CoA + CO2 + NADH + H+ (R01933, EC 1.2.1.-). Catalysed by dihydrolipoyl dehydrogenase: DLD (104558886); 2-oxoglutarate dehydrogenase E2 component (dihydrolipoamide succinyltransferase): DLST; 2-oxoadipate dehydrogenase E1 component: DHTKD1.
7) New starting compound: Enzyme N6-(dihydrolipoyl)lysine => Enzyme N6-(lipoyl)lysine. Enzyme N6-(dihydrolipoyl)lysine + NAD+ <=> Enzyme N6-(lipoyl)lysine + NADH + H+ (R07618, EC 1.8.1.4). Catalysed by dihydrolipoyl dehydrogenase: DLD.
8) From the product of step 6: Glutaryl-CoA => Crotonoyl-CoA. Reaction R02488. No gene is listed for this step.
9) Crotonoyl-CoA => (S)-3-Hydroxybutanoyl-CoA. (S)-3-Hydroxybutanoyl-CoA <=> Crotonoyl-CoA + H2O (R03026, EC 4.2.1.17). Catalysed by enoyl-CoA hydratase: ECHS1 (104553786); enoyl-CoA hydratase / 3-hydroxyacyl-CoA dehydrogenase / 3,2-trans-enoyl-CoA isomerase: EHHADH (104558711); enoyl-CoA hydratase / long-chain 3-hydroxyacyl-CoA dehydrogenase: HADHA (104557761).
10) (S)-3-Hydroxybutanoyl-CoA <=> Acetoacetyl-CoA. (S)-3-Hydroxybutanoyl-CoA + NAD+ <=> Acetoacetyl-CoA + NADH + H+ (R01975, EC 1.1.1.35). Catalysed by 3-hydroxyacyl-CoA dehydrogenase: HADH (104558671); enoyl-CoA hydratase / 3-hydroxyacyl-CoA dehydrogenase / 3,2-trans-enoyl-CoA isomerase: EHHADH.

Further reactions
  Acetoacetyl-CoA => Acetyl-CoA. 2 Acetyl-CoA <=> CoA + Acetoacetyl-CoA (R00238, EC 2.3.1.9). Catalysed by acetyl-CoA C-acetyltransferase: ACAT2 (104550224), ACAT1 (104559716).
  L-Pipecolate => (S)-2,3,4,5-Tetrahydropyridine-2-carboxylate. L-Pipecolate + Oxygen <=> (S)-2,3,4,5-Tetrahydropyridine-2-carboxylate + Hydrogen peroxide (R02204, EC 1.5.3.7). Catalysed by sarcosine oxidase / L-pipecolate oxidase: PIPOX (104557480).
  Protein lysine => Procollagen 5-hydroxy-L-lysine. Protein lysine + 2-Oxoglutarate + Oxygen <=> Procollagen 5-hydroxy-L-lysine + Succinate + CO2 (R03376, EC 1.14.11.4). Catalysed by procollagen-lysine,2-oxoglutarate 5-dioxygenase 1: PLOD1 (104550185); procollagen-lysine,2-oxoglutarate 5-dioxygenase 2: PLOD2 (104553002).
  Procollagen 5-hydroxy-L-lysine => 5-(D-Galactosyloxy)-L-lysine-procollagen. UDP-alpha-D-galactose + Procollagen 5-hydroxy-L-lysine <=> UDP + 5-(D-Galactosyloxy)-L-lysine-procollagen (R03380, EC 2.4.1.50). Catalysed by collagen beta-1,O-galactosyltransferase: COLGALT2 (104557854).
  L-Hydroxylysine => 5-Phosphooxy-L-lysine. GTP + L-Hydroxylysine <=> GDP + 5-Phosphooxy-L-lysine (R03378, EC 2.7.1.81). Catalysed by hydroxylysine kinase: HYKK (104549731).
  5-Phosphooxy-L-lysine => L-2-Aminoadipate 6-semialdehyde. 5-Phosphooxy-L-lysine + H2O <=> L-2-Aminoadipate 6-semialdehyde + Ammonia + Orthophosphate (R10270, EC 4.2.3.134). Catalysed by 5-phosphonooxy-L-lysine phospho-lyase: PHYKPL (104561399).
  Protein lysine => Protein N6-methyl-L-lysine. Protein lysine + S-Adenosyl-L-methionine <=> Protein N6-methyl-L-lysine + S-Adenosyl-L-homocysteine (R03875, EC 2.1.1.354, 2.1.1.355, 2.1.1.356, 2.1.1.357, 2.1.1.360, 2.1.1.361, 2.1.1.364, 2.1.1.367, 2.1.1.370, 2.1.1.371, 2.1.1.60). Catalysed by [histone H3]-lysine9 N-methyltransferase (ecotropic virus integration site 1 protein): MECOM (104551300); [histone H3]-lysine4 N-trimethyltransferase ASH1L: ASH1L (104554497); [histone H3]-lysine4 N-trimethyltransferase MLL1: KMT2A (104555845); [histone H3]-lysine4 N-trimethyltransferase MLL3: KMT2C (104559749); [histone H3]-lysine4 N-trimethyltransferase MLL5: KMT2E (104558096); [histone H3]-lysine9 N-trimethyltransferase SUV39H: SUV39H2 (104554346); [histone H3]-lysine4 N-trimethyltransferase SETD1: SETD1B (104558267); [histone H3]-lysine36 N-dimethyltransferase NSD2: NSD2 (104563143); [histone H3]-lysine4 N-dimethyltransferase / [histone H3]-lysine27 N-dimethyltransferase: NSD3 (104551979); [histone H3]-lysine4/36 N-trimethyltransferase SMYD: SMYD1 (104550680), SMYD2 (104553158); [histone H3]-lysine79 N-trimethyltransferase: DOT1L (104556762); [histone H4]-lysine20 N-methyltransferase SETD8: KMT5A (104549246); [histone H3]-lysine4 N-methyltransferase: SETD7 (104558150); [histone H3]-lysine9 N-trimethyltransferase PRDM2: 104549952; [histone H3]-lysine36 N-dimethyltransferase SETMAR: 104553656; [histone H3]-lysine36 N-dimethyltransferase NSD1: NSD1 (104556451); [histone H3]-lysine27 N-trimethyltransferase EZH1: EZH1 (104557499); [histone H3]-lysine9 N-trimethyltransferase SETDB2: SETDB2 (104554137); calmodulin-lysine N-methyltransferase: CAMKMT (104553247); [histone H4]-lysine20 N-methyltransferase PRDM6: PRDM6 (104552905); [histone H3]-lysine9 N-methyltransferase: PRDM16 (104563014).
  Protein N6-methyl-L-lysine => Protein N6,N6-dimethyl-L-lysine. S-Adenosyl-L-methionine + Protein N6-methyl-L-lysine <=> S-Adenosyl-L-homocysteine + Protein N6,N6-dimethyl-L-lysine (R04866, EC 2.1.1.354, 2.1.1.355, 2.1.1.356, 2.1.1.357, 2.1.1.360, 2.1.1.362, 2.1.1.370, 2.1.1.371, 2.1.1.60). Catalysed by [histone H3]-lysine4 N-trimethyltransferase ASH1L: ASH1L; [histone H3]-lysine4 N-trimethyltransferase MLL1: KMT2A; [histone H3]-lysine4 N-trimethyltransferase MLL3: KMT2C; [histone H3]-lysine4 N-trimethyltransferase MLL5: KMT2E; [histone H3]-lysine9 N-trimethyltransferase SUV39H: SUV39H2; [histone H3]-lysine4 N-trimethyltransferase SETD1: SETD1B; [histone H3]-lysine36 N-dimethyltransferase NSD2: NSD2; [histone H3]-lysine4 N-dimethyltransferase / [histone H3]-lysine27 N-dimethyltransferase: NSD3; [histone H3]-lysine4/36 N-trimethyltransferase SMYD: SMYD1, SMYD2; [histone H3]-lysine79 N-trimethyltransferase: DOT1L; [histone H4]-N-methyl-L-lysine20 N-methyltransferase: 104550151; [histone H3]-lysine9 N-trimethyltransferase PRDM2: 104549952; [histone H3]-lysine36 N-dimethyltransferase SETMAR: 104553656; [histone H3]-lysine36 N-dimethyltransferase NSD1: NSD1; [histone H3]-lysine27 N-trimethyltransferase EZH1: EZH1; [histone H3]-lysine9 N-trimethyltransferase SETDB2: SETDB2; calmodulin-lysine N-methyltransferase: CAMKMT.
  Protein N6,N6-dimethyl-L-lysine => Protein N6,N6,N6-trimethyl-L-lysine. S-Adenosyl-L-methionine + Protein N6,N6-dimethyl-L-lysine <=> S-Adenosyl-L-homocysteine + Protein N6,N6,N6-trimethyl-L-lysine (R04867, EC 2.1.1.354, 2.1.1.355, 2.1.1.356, 2.1.1.360, 2.1.1.60). Catalysed by [histone H3]-lysine4 N-trimethyltransferase ASH1L: ASH1L; [histone H3]-lysine4 N-trimethyltransferase MLL1: KMT2A; [histone H3]-lysine4 N-trimethyltransferase MLL3: KMT2C; [histone H3]-lysine4 N-trimethyltransferase MLL5: KMT2E; [histone H3]-lysine9 N-trimethyltransferase SUV39H: SUV39H2; [histone H3]-lysine4 N-trimethyltransferase SETD1: SETD1B; [histone H3]-lysine36 N-dimethyltransferase NSD2: NSD2; [histone H3]-lysine4 N-dimethyltransferase / [histone H3]-lysine27 N-dimethyltransferase: NSD3; [histone H3]-lysine4/36 N-trimethyltransferase SMYD: SMYD1, SMYD2; [histone H3]-lysine79 N-trimethyltransferase: DOT1L; [histone H3]-lysine9 N-trimethyltransferase PRDM2: 104549952; [histone H3]-lysine36 N-dimethyltransferase NSD1: NSD1; [histone H3]-lysine27 N-trimethyltransferase EZH1: EZH1; [histone H3]-lysine9 N-trimethyltransferase SETDB2: SETDB2; calmodulin-lysine N-methyltransferase: CAMKMT.
  N6,N6,N6-Trimethyl-L-lysine => (3S)-3-Hydroxy-N6,N6,N6-trimethyl-L-lysine. N6,N6,N6-Trimethyl-L-lysine + 2-Oxoglutarate + Oxygen <=> (3S)-3-Hydroxy-N6,N6,N6-trimethyl-L-lysine + Succinate + CO2 (R03451, EC 1.14.11.8). Catalysed by trimethyllysine dioxygenase: TMLHE (104554319).
  4-Trimethylammoniobutanal => 4-Trimethylammoniobutanoate. 4-Trimethylammoniobutanal + NAD+ + H2O <=> 4-Trimethylammoniobutanoate + NADH + H+ (R03283, EC 1.2.1.3, 1.2.1.47). Catalysed by aldehyde dehydrogenase (NAD+): ALDH2 (104558972), ALDH3A2 (104561355); aldehyde dehydrogenase family 9 member A1: ALDH9A1 (104560212); aldehyde dehydrogenase family 7 member A1: ALDH7A1.
  4-Trimethylammoniobutanoate => Carnitine. 4-Trimethylammoniobutanoate + 2-Oxoglutarate + Oxygen <=> Carnitine + Succinate + CO2 (R02397, EC 1.14.11.1). Catalysed by gamma-butyrobetaine dioxygenase: BBOX1 (104559554).
